Flagellar assembly - Rhodococcus opacus PD630
KEGG pathway roa02040
Organism: Rhodococcus opacus PD630 (Prokaryotes > Bacteria > Actinomycetota > Rhodococcus)
The steps and any description are KEGG's general ones. This genome's genes are matched to them by orthology.
Class: Cellular Processes > Cell motility

[Genes]
  Pd630_LPD06064: putative amino-acid ABC transporter-binding protein [K02424]
  Pd630_LPD03446: RNA polymerase sigma factor rpoD [K03086]
